Pyridoxal 5'-phosphate salvage in Penicillium expansum

Class: Cofactor metabolism. Proteins placed by automatic annotation (unreviewed entries).

Other members. Genes: PEX2_107570 (A0A0A2JEX3)
